Peptidyl-diphthamide biosynthesis in Theileria equi strain WA

Class: Protein modification. Proteins placed by automatic annotation (unreviewed entries).

Member: 2-(3-amino-3-carboxypropyl)histidine synthase (EC 2.5.1.108). Genes: BEWA_021030 (L0AW48)
  L-histidyl-[translation elongation factor 2] + S-adenosyl-L-methionine = 2-[(3S)-amino-3-carboxypropyl]-L-histidyl-[translation elongation factor 2] + S-methyl-5'-thioadenosine + H(+) [RHEA:36783]
Member: diphthine methyl ester synthase (EC 2.1.1.314). Genes: BEWA_045850 (L1L9F1)
  2-[(3S)-amino-3-carboxypropyl]-L-histidyl-[translation elongation factor 2] + 4 S-adenosyl-L-methionine = diphthine methyl ester-[translation elongation factor 2] + 4 S-adenosyl-L-homocysteine + 3 H(+) [RHEA:42652]
Other members. Genes: BEWA_037770 (L1LER1)
